# Phenylalanine metabolism - Frieseomelitta varia
KEGG pathway fvi00360
Organism: Frieseomelitta varia (Eukaryotes > Animals > Insects > Hymenoptera)
Derived from the reference map by orthology, which does not show that the pathway is active here.
Class: Metabolism > Amino acid metabolism

## Reactions
Phenylpyruvate <=> L-Phenylalanine. L-Phenylalanine + 2-Oxoglutarate <=> Phenylpyruvate + L-Glutamate (R00694, EC 2.6.1.1, 2.6.1.5). Catalysed by tyrosine aminotransferase: 122535749; aspartate aminotransferase, cytoplasmic: Got1 (122527730); aspartate aminotransferase, mitochondrial: Got2 (122529690).
Phenylpyruvate => 2-Hydroxyphenylacetate. Phenylpyruvate + Oxygen <=> 2-Hydroxyphenylacetate + CO2 (R01372, EC 1.13.11.27). Catalysed by 4-hydroxyphenylpyruvate dioxygenase: Hpd (122528036).
Phenylacetaldehyde <=> Phenylacetic acid. Phenylacetaldehyde + NAD+ + H2O <=> Phenylacetic acid + NADH + H+ (R02536, EC 1.2.1.5). Catalysed by aldehyde dehydrogenase (NAD(P)+): Aldh-III (122536627).
Phenylacetaldehyde <=> Phenylacetic acid. Phenylacetaldehyde + NADP+ + H2O <=> Phenylacetic acid + NADPH + H+ (R02537, EC 1.2.1.5). Catalysed by aldehyde dehydrogenase (NAD(P)+): Aldh-III.
L-Phenylalanine => Phenethylamine. L-Phenylalanine <=> Phenethylamine + CO2 (R00699, EC 4.1.1.28). Catalysed by aromatic-L-amino-acid/L-tryptophan decarboxylase: Ddc (122530689).
L-Phenylalanine => L-Tyrosine. Tetrahydrobiopterin + L-Phenylalanine + Oxygen <=> Dihydrobiopterin + L-Tyrosine + H2O (R01795, EC 1.14.16.1). Catalysed by phenylalanine-4-hydroxylase: Hn (122533148).
